A KEGG organism pathway
Organism: Yersinia fenwicki NZRM 4767
Derived from the reference map by orthology, which does not show that the pathway is active here.
Only part of this genome's gene assignments is listed here.

## Reactions
Hydrogen selenide => Selenophosphoric acid. ATP + Hydrogen selenide + H2O <=> AMP + Selenophosphoric acid + Orthophosphate (R03595, EC 2.7.9.3). Catalysed by selenide, water dikinase: selD (ACF3VQ_11250).
Selenate => Adenylyl selenate. ATP + Selenate <=> Diphosphate + Adenylyl selenate (R04929, EC 2.7.7.4). Catalysed by sulfate adenylyltransferase subunit 2: cysD (ACF3VQ_16930).
L-Selenocystathionine => Selenohomocysteine. L-Selenocystathionine + H2O <=> Selenohomocysteine + Ammonia + Pyruvate (R04941, EC 4.4.1.13). Catalysed by cysteine-S-conjugate beta-lyase: metC (ACF3VQ_02810).
Selenohomocysteine => L-Selenomethionine. Selenohomocysteine + 5-Methyltetrahydropteroyltri-L-glutamate <=> L-Selenomethionine + Tetrahydropteroyltri-L-glutamate (R09365, EC 2.1.1.14). Catalysed by 5-methyltetrahydropteroyltriglutamate--homocysteine methyltransferase: metE (ACF3VQ_19775).

The pathway described above: Selenocompound metabolism - Yersinia fenwicki NZRM 4767
KEGG pathway yfe00450
Class: Metabolism > Metabolism of other amino acids
